(R)-mevalonate biosynthesis in Capsella rubella

Class: Metabolic intermediate biosynthesis. Proteins placed by automatic annotation (unreviewed entries).

Sub-pathway: (R)-mevalonate from acetyl-CoA
Step 2 of 3: hydroxymethylglutaryl-CoA synthase (EC 2.3.3.10). Genes: CARUB_v10000910mg (R0H6W9)
  acetoacetyl-CoA + acetyl-CoA + H2O = (3S)-3-hydroxy-3-methylglutaryl-CoA + CoA + H(+) [RHEA:10188]
Step 3 of 3: hydroxymethylglutaryl-CoA reductase (NADPH) (EC 1.1.1.34). Genes: CARUB_v10013498mg (R0G4Q8), CARUB_v10020027mg (R0HYI4), CARUB_v10013360mg (R0I1J7)
  (R)-mevalonate + 2 NADP(+) + CoA = (3S)-3-hydroxy-3-methylglutaryl-CoA + 2 NADPH + 2 H(+) [RHEA:15989]

Not placed at a step:
Other members. Genes: CARUB_v10020027mg (R0IE25)
